# beta-Lactam resistance - Ectopseudomonas khazarica
KEGG pathway pkh01501
Organism: Ectopseudomonas khazarica (Prokaryotes > Bacteria > other Gammaproteobacteria > Ectopseudomonas)
Derived from the reference map by orthology, which does not show that the pathway is active here.
Only part of this genome's gene assignments is listed here.
Class: Human Diseases > Drug resistance: antimicrobial

## Interactions and regulation (reference wiring, genes placed by orthology)
Key: -> activation, -| inhibition, => induced expression, =| repressed expression, --- binding, -+- dissociation, ..> indirect effect, -/- lost interaction, ... state change.
JLK41_06580 [oprD] -> beta-Lactam antibiotics
beta-Lactam antibiotics -| JLK41_02590 [mrcA]; mrdA; JLK41_04800 [ftsI]; the complex of JLK41_06315 [acrB]/JLK41_20625 [acrB] + JLK41_06320 [acrA]/JLK41_20620 [acrA] + adeC group (adeC, JLK41_03110 [tolC], JLK41_09335 [oprM], JLK41_11745 [oprM])
beta-Lactam antibiotics -> JLK41_04955 [ampG] (indirect effect)
JLK41_04955 [ampG] -> nagZ (indirect effect)

## Genes
nagZ (JLK41_08205): beta-N-acetylhexosaminidase [K01207; EC 3.2.1.52]
JLK41_06320: efflux RND transporter periplasmic adaptor subunit [K03585]
JLK41_20620: efflux RND transporter periplasmic adaptor subunit [K03585]
JLK41_04800: penicillin-binding protein 2 [K03587; EC 3.4.16.4]
JLK41_02590: penicillin-binding protein 1A [K05366; EC 2.4.99.28, 3.4.16.4]
mrdA (JLK41_21050): penicillin-binding protein 2 [K05515; EC 3.4.16.4]
JLK41_04955: AmpG family muropeptide MFS transporter [K08218]
JLK41_03110: TolC family outer membrane protein [K12340]
JLK41_06580: OprD family porin [K18093; EC 3.4.21.-]
JLK41_06315: multidrug efflux RND transporter permease subunit [K18138]
JLK41_20625: efflux RND transporter permease subunit [K18138]
JLK41_09335: efflux transporter outer membrane subunit [K18139]
JLK41_11745: efflux transporter outer membrane subunit [K18139]
adeC (JLK41_20630): AdeC/AdeK/OprM family multidrug efflux complex outer membrane factor [K18139]
